Retinol metabolism in Stercorarius parasiticus

Class: Cofactor metabolism. Proteins placed by automatic annotation (unreviewed entries).

Member: NADP-retinol dehydrogenase (EC 1.1.1.300). Genes: Rdh10 (STEPAR_R12024, A0A7K9G0L0)
  all-trans-retinol + NADP(+) = all-trans-retinal + NADPH + H(+) [RHEA:25033]
